Gut microbiome atlas model msp_0612: Lipopolysaccharide biosynthesis
Organism: unclassified Oscillospiraceae (metagenomic species pangenome msp_0612)
4 reactions.
The model file names no subsystems; reactions are grouped by the subsystem or pathway that their identifiers have in BiGG, VMH, KEGG or MetaCyc, so a group may be only a fragment of its pathway.

reaction | equation | compartment | EC | gene rule | PMID
rxn03917: sedoheptulose 7-phosphate isomerase | Sedoheptulose7-phosphate <=> D-Glycero-D-manno-heptose7-phosphate | cytosol | 5.-.-.- | - | -
rxn03919: D-glycero-D-manno-heptose 1,7-bisphosphate phosphatase | H2O + D-Glycero-D-manno-heptose1-7-bisphosphate => Phosphate + H+ + D-Glycero-D-manno-heptose1-phosphate | cytosol | 3.1.-.- | - | -
rxn06723: UDP-3-O-(3-hydroxymyristoyl)glucosamine acyltransferase | UDP-3-O-(beta-hydroxymyristoyl)-D-glucosamine + HMA => H+ + UDP-2,3-bis(3-hydroxytetradecanoyl)glucosamine + ACP | cytosol | 2.3.1.- | - | -
rxn03130: UDP-2,3-bis(3-hydroxytetradecanoyl)glucosamine diphosphatase | H2O + UDP-2,3-bis(3-hydroxytetradecanoyl)glucosamine => UMP + Lipid X | cytosol | 3.6.1.- | - | -